L-tryptophan degradation via kynurenine pathway in Sphingomonas oligophenolica

Class: Amino-acid degradation. Proteins placed by automatic annotation (unreviewed entries).

Sub-pathway: L-kynurenine from L-tryptophan
Step 1 of 2: tryptophan 2,3-dioxygenase (EC 1.13.11.11). Genes: kynA (EAH84_07475, A0A502CLP6)
  L-tryptophan + O2 = N-formyl-L-kynurenine [RHEA:24536]
